# Aminoacyl-tRNA biosynthesis - Magallana angulata (Portugese oyster)
KEGG pathway canu00970
Organism: Magallana angulata (Portugese oyster) (Eukaryotes > Animals > other Protostomes > Mollusks)
Projected from a reference pathway through KEGG orthologs, so not all of it need apply to this organism.
Class: Genetic Information Processing > Translation

[Reactions]
L-Tyrosine => L-Tyrosyl-tRNA(Tyr). ATP + L-Tyrosine + tRNA(Tyr) <=> AMP + Diphosphate + L-Tyrosyl-tRNA(Tyr) (R02918, EC 6.1.1.1). Catalysed by tyrosyl-tRNA synthetase: 128166616, 128184214.
L-Alanine => L-Alanyl-tRNA. ATP + L-Alanine + tRNA(Ala) <=> AMP + Diphosphate + L-Alanyl-tRNA (R03038, EC 6.1.1.7). Catalysed by alanyl-tRNA synthetase: 128189646, 128178909.
L-Arginine => L-Arginyl-tRNA(Arg). ATP + L-Arginine + tRNA(Arg) <=> AMP + Diphosphate + L-Arginyl-tRNA(Arg) (R03646, EC 6.1.1.19). Catalysed by arginyl-tRNA synthetase: 128190722, 128192583.
L-Asparagine => L-Asparaginyl-tRNA(Asn). ATP + L-Asparagine + tRNA(Asn) <=> AMP + Diphosphate + L-Asparaginyl-tRNA(Asn) (R03648, EC 6.1.1.22). Catalysed by asparaginyl-tRNA synthetase: 128155145, 128175480.
L-Asparaginyl-tRNA(Asn) => L-Aspartyl-tRNA(Asn). L-Asparaginyl-tRNA(Asn) + L-Glutamate + Orthophosphate + ADP <=> L-Aspartyl-tRNA(Asn) + L-Glutamine + ATP + H2O (R04212, EC 6.3.5.6). Catalysed by aspartyl-tRNA(Asn)/glutamyl-tRNA(Gln) amidotransferase subunit A: 128184523; aspartyl-tRNA(Asn)/glutamyl-tRNA(Gln) amidotransferase subunit B: 128157435; aspartyl-tRNA(Asn)/glutamyl-tRNA(Gln) amidotransferase subunit C: 128188951.
L-Cysteine => L-Cysteinyl-tRNA(Cys). ATP + L-Cysteine + tRNA(Cys) <=> AMP + Diphosphate + L-Cysteinyl-tRNA(Cys) (R03650, EC 6.1.1.16). Catalysed by cysteinyl-tRNA synthetase: 128168630.
L-Glutamine => Glutaminyl-tRNA. ATP + L-Glutamine + tRNA(Gln) <=> AMP + Diphosphate + Glutaminyl-tRNA (R03652, EC 6.1.1.18). Catalysed by glutaminyl-tRNA synthetase: 128158465, 128158466.
Glutaminyl-tRNA => L-Glutamyl-tRNA(Gln). Glutaminyl-tRNA + L-Glutamate + Orthophosphate + ADP <=> L-Glutamyl-tRNA(Gln) + L-Glutamine + ATP + H2O (R03905, EC 6.3.5.7). Catalysed by aspartyl-tRNA(Asn)/glutamyl-tRNA(Gln) amidotransferase subunit A: 128184523; aspartyl-tRNA(Asn)/glutamyl-tRNA(Gln) amidotransferase subunit B: 128157435; aspartyl-tRNA(Asn)/glutamyl-tRNA(Gln) amidotransferase subunit C: 128188951.
Glycine => Glycyl-tRNA(Gly). ATP + Glycine + tRNA(Gly) <=> AMP + Diphosphate + Glycyl-tRNA(Gly) (R03654, EC 6.1.1.14). Catalysed by glycyl-tRNA synthetase: 128164038.
L-Histidine => L-Histidyl-tRNA(His). ATP + L-Histidine + tRNA(His) <=> AMP + Diphosphate + L-Histidyl-tRNA(His) (R03655, EC 6.1.1.21). Catalysed by histidyl-tRNA synthetase: 128156617.
L-Isoleucine => L-Isoleucyl-tRNA(Ile). ATP + L-Isoleucine + tRNA(Ile) <=> AMP + Diphosphate + L-Isoleucyl-tRNA(Ile) (R03656, EC 6.1.1.5). Catalysed by isoleucyl-tRNA synthetase: 128158682, 128175870.
L-Leucine => L-Leucyl-tRNA. ATP + L-Leucine + tRNA(Leu) <=> AMP + Diphosphate + L-Leucyl-tRNA (R03657, EC 6.1.1.4). Catalysed by leucyl-tRNA synthetase: 128189970, 128192726, 128187491.
L-Lysine => L-Lysyl-tRNA. ATP + L-Lysine + tRNA(Lys) <=> AMP + Diphosphate + L-Lysyl-tRNA (R03658, EC 6.1.1.6). Catalysed by lysyl-tRNA synthetase, class II: 128189120.
L-Methionine => L-Methionyl-tRNA. ATP + L-Methionine + tRNA(Met) <=> AMP + Diphosphate + L-Methionyl-tRNA (R03659, EC 6.1.1.10). Catalysed by methionyl-tRNA synthetase: 128179268, 128175509.
L-Methionyl-tRNA + 10-Formyltetrahydrofolate <=> Tetrahydrofolate + N-Formylmethionyl-tRNA (R03940, EC 2.1.2.9). Catalysed by methionyl-tRNA formyltransferase: 128172164.
L-Phenylalanine => L-Phenylalanyl-tRNA(Phe). ATP + L-Phenylalanine + tRNA(Phe) <=> AMP + Diphosphate + L-Phenylalanyl-tRNA(Phe) (R03660, EC 6.1.1.20). Catalysed by phenylalanyl-tRNA synthetase alpha chain: 128190769, 128166832; phenylalanyl-tRNA synthetase beta chain: 128186967.
L-Proline => L-Prolyl-tRNA(Pro). ATP + L-Proline + tRNA(Pro) <=> AMP + Diphosphate + L-Prolyl-tRNA(Pro) (R03661, EC 6.1.1.15). Catalysed by prolyl-tRNA synthetase: 128167101; bifunctional glutamyl/prolyl-tRNA synthetase: 128177162.
L-Serine => L-Seryl-tRNA(Ser). ATP + L-Serine + tRNA(Ser) <=> AMP + Diphosphate + L-Seryl-tRNA(Ser) (R03662, EC 6.1.1.11). Catalysed by seryl-tRNA synthetase: 128177775, 128158195, 128158802.
L-Threonine => L-Threonyl-tRNA(Thr). ATP + L-Threonine + tRNA(Thr) <=> AMP + Diphosphate + L-Threonyl-tRNA(Thr) (R03663, EC 6.1.1.3). Catalysed by threonyl-tRNA synthetase: 128177475.
L-Tryptophan => L-Tryptophanyl-tRNA(Trp). ATP + L-Tryptophan + tRNA(Trp) <=> AMP + Diphosphate + L-Tryptophanyl-tRNA(Trp) (R03664, EC 6.1.1.2). Catalysed by tryptophanyl-tRNA synthetase: 128177691, 128191859, 128191860, 128185007.
L-Valine => L-Valyl-tRNA(Val). ATP + L-Valine + tRNA(Val) <=> AMP + Diphosphate + L-Valyl-tRNA(Val) (R03665, EC 6.1.1.9). Catalysed by valyl-tRNA synthetase: 128192893, 128155571.
L-Aspartate => L-Aspartyl-tRNA(Asp). tRNA(Asp) + L-Aspartate + ATP <=> L-Aspartyl-tRNA(Asp) + Diphosphate + AMP (R05577, EC 6.1.1.12). Catalysed by aspartyl-tRNA synthetase: 128190692; aspartyl-tRNA synthetase: 128189163.
L-Glutamate => L-Glutamyl-tRNA(Glu). tRNA(Glu) + L-Glutamate + ATP <=> L-Glutamyl-tRNA(Glu) + Diphosphate + AMP (R05578, EC 6.1.1.17). Catalysed by glutamyl-tRNA synthetase: 128182418; bifunctional glutamyl/prolyl-tRNA synthetase: 128177162.
L-Serine => L-Seryl-tRNA(Sec). ATP + L-Serine + tRNA(Sec) <=> AMP + Diphosphate + L-Seryl-tRNA(Sec) (R08218, EC 6.1.1.11). Catalysed by seryl-tRNA synthetase: 128177775, 128158195, 128158802.
L-Seryl-tRNA(Sec) => O-Phosphoseryl-tRNA(Sec). L-Seryl-tRNA(Sec) + ATP <=> O-Phosphoseryl-tRNA(Sec) + ADP (R08223, EC 2.7.1.164). Catalysed by O-phosphoseryl-tRNA(Sec) kinase: 128181143.
O-Phosphoseryl-tRNA(Sec) => L-Selenocysteinyl-tRNA(Sec). O-Phosphoseryl-tRNA(Sec) + Selenophosphoric acid + H2O <=> L-Selenocysteinyl-tRNA(Sec) + 2 Orthophosphate (R08224, EC 2.9.1.2). Catalysed by O-phospho-L-seryl-tRNASec:L-selenocysteinyl-tRNA synthase: 128181995.
